Proline degradation in Paraflavitalea soli 5GH32-13

Genome GCF_003555545.1 (Bacteroidota); 2 of 2 orthologous groups present.

- AdhE, Succinate-semialdehyde dehydrogenase (COG1012; EC 1.2.1.16): D3H65_RS00675 (WP_119048416.1, 471 aa), D3H65_RS12360 (WP_119050610.1, 493 aa), D3H65_RS12425 (WP_245999736.1, 508 aa), D3H65_RS13535 (WP_119050830.1, 543 aa), D3H65_RS21635 (WP_119052315.1, 460 aa), D3H65_RS24535 (WP_119052835.1, 681 aa)
  (1) succinate semialdehyde + NADP(+) + H2O = succinate + NADPH + 2 H(+). (2) succinate semialdehyde + NAD(+) + H2O = succinate + NADH + 2 H(+)
- PutA, Proline dehydrogenase (COG0506; EC 1.5.5.2): D3H65_RS31475 (WP_119054116.1, 407 aa)
  L-proline + a quinone = (S)-1-pyrroline-5-carboxylate + a quinol + H(+)
